Pathway: Prolactin signaling pathway - Pongo abelii (Sumatran orangutan)
KEGG pathway pon04917
Organism: Pongo abelii (Sumatran orangutan) (Eukaryotes > Animals > Mammals > Primates)
Derived from the reference map by orthology, which does not show that the pathway is active here.
Class: Organismal Systems > Endocrine system

Prolactin (PRL) is a polypeptide hormone known to be involved in a wide range of biological functions including osmoregulation, lactation, reproduction, growth and development, endocrinology and metabolism, brain and behavior, and immunomodulation. PRL mediates its action through PRLR, a transmembrane protein of the hematopoietin cytokine receptor superfamily. At the protein level, the long PRLR isoform (long-R) and several short PRLR isoforms (short-R) have been detected. Acting through the long-R, PRL activates many signaling cascades including Jak2/Stat, the major cascade, Src kinase, phosphatidylinositol-3-kinase (PI3K)/AKT, and mitogen-activated protein kinase (MAPK) pathways. PRL cannot activate Jak2/Stat5 through the short-R, but can activate pathways including MAPK and PI3K pathways.

## Interactions and regulation (reference wiring, genes placed by orthology)
- Key: -> activation, -| inhibition, => induced expression, =| repressed expression, --- binding, -+- dissociation, ..> indirect effect, -/- lost interaction, ... state change.
- PRL -> PRLR
- PRLR -> JAK2
- JAK2 -> SHC1 group (SHC1, SHC3, SHC4, SHC2)
- SHC1 group -> SRC; GRB2
- SRC -> PIK3CB group (PIK3CB, PIK3CA, PIK3CD, PIK3R3, PIK3R1, PIK3R2)
- PIK3CB group -> Phosphatidylinositol-3,4,5-trisphosphate
- Phosphatidylinositol-3,4,5-trisphosphate -> AKT2/AKT3/AKT1
- AKT2/AKT3/AKT1 -| FOXO3 (phosphorylation)
- FOXO3 => GALT
- GRB2 -> SOS2/SOS1
- SOS2/SOS1 -> HRAS/KRAS/NRAS
- HRAS/KRAS/NRAS -> RAF1; MAPK10/MAPK9/MAPK8
- MAPK10/MAPK9/MAPK8 -> MAPK14 group (MAPK14, MAPK13, MAPK12, MAPK11)
- MAPK14 group -> MAPK1/MAPK3
- MAPK1/MAPK3 -> FOS (indirect effect)
- FOS => CCND1
- RAF1 -> MAP2K1/MAP2K2 (phosphorylation)
- RAF1 -> PIK3CB group
- RAF1 -> Phosphatidylinositol-3,4,5-trisphosphate
- AKT2/AKT3/AKT1 -| GSK3B (phosphorylation)
- GSK3B -| CCND1 (phosphorylation)
- MAP2K1/MAP2K2 -> MAPK1/MAPK3 (phosphorylation)
- JAK2 -> STAT1 group (STAT1, STAT3, STAT5B, 100461695 [STAT5A])
- STAT1 group => CCND1; CISH; TNFSF11; ELF5; CSN2; LHCGR; ESR1/ESR2; IRF1; TH; PRLR; SLC2A2; GCK; CCND2
- CISH -| PRLR
- SOCS1 group (SOCS1, SOCS2, SOCS3, SOCS4, SOCS5, SOCS7, SOCS6) -| JAK2; STAT1 group
- TNFSF11 -> TNFRSF11A
- TNFRSF11A -> NFKB1/RELA (indirect effect)
- NFKB1/RELA => CCND1
- CGA/LHB -> LHCGR
- LHCGR -> CYP17A1 (indirect effect)

## Genes
- PRL (100450466): prolactin isoform X2 [K05439]
- PRLR (100294567): prolactin receptor precursor [K05081]
- JAK2 (100172517): tyrosine-protein kinase JAK2 [K04447; EC 2.7.10.2]
- SHC1 (100173225): SHC-transforming protein 1 [K06279]
- SHC2 (100445042): SHC-transforming protein 2 [K17447]
- SHC3 (100462011): SHC-transforming protein 3 isoform X2 [K06279, K17448]
- SHC4 (100431574): SHC-transforming protein 4 [K06279, K17449]
- SRC (100436498): proto-oncogene tyrosine-protein kinase Src isoform X1 [K05704; EC 2.7.10.2]
- PIK3CB (100432846): phosphatidylinositol 4,5-bisphosphate 3-kinase catalytic subunit beta isoform isoform X1 [K00922; EC 2.7.1.153]
- PIK3CA (100453779): phosphatidylinositol 4,5-bisphosphate 3-kinase catalytic subunit alpha isoform [K00922; EC 2.7.1.153]
- PIK3CD (103889133): phosphatidylinositol 4,5-bisphosphate 3-kinase catalytic subunit delta isoform isoform X1 [K00922; EC 2.7.1.153]
- PIK3R3 (100174298): phosphatidylinositol 3-kinase regulatory subunit gamma [K02649]
- PIK3R1 (100173589): phosphatidylinositol 3-kinase regulatory subunit alpha [K02649]
- PIK3R2 (100437617): phosphatidylinositol 3-kinase regulatory subunit beta [K02649]
- AKT2 (100454279): RAC-beta serine/threonine-protein kinase isoform X3 [K04456; EC 2.7.11.1]
- AKT3 (100448114): RAC-gamma serine/threonine-protein kinase isoform X1 [K04456; EC 2.7.11.1]
- AKT1 (100442100): RAC-alpha serine/threonine-protein kinase isoform X2 [K04456; EC 2.7.11.1]
- FOXO3 (100451077): forkhead box protein O3 isoform X1 [K09408]
- GALT (103891429): galactose-1-phosphate uridylyltransferase [K00965; EC 2.7.7.12]
- GRB2 (100173972): growth factor receptor-bound protein 2 [K04364]
- SOS2 (100434331): son of sevenless homolog 2 isoform X1 [K03099]
- SOS1 (100458733): son of sevenless homolog 1 isoform X1 [K03099]
- HRAS (100459427): GTPase HRas isoform X1 [K02833]
- KRAS (100462513): GTPase KRas isoform X1 [K07827]
- NRAS (100174317): GTPase NRas [K07828]
- RAF1 (100173732): RAF proto-oncogene serine/threonine-protein kinase [K04366; EC 2.7.11.1]
- MAP2K1 (100446021): dual specificity mitogen-activated protein kinase kinase 1 [K04368; EC 2.7.12.2]
- MAP2K2 (100450988): dual specificity mitogen-activated protein kinase kinase 2 isoform X1 [K04369; EC 2.7.12.2]
- MAPK1 (100169740): mitogen-activated protein kinase 1 [K04371; EC 2.7.11.24]
- MAPK3 (100431824): mitogen-activated protein kinase 3 [K04371; EC 2.7.11.24]
- FOS (100462290): protein c-Fos [K04379]
- MAPK10 (100174482): mitogen-activated protein kinase 10 [K04440; EC 2.7.11.24]
- MAPK9 (100459133): mitogen-activated protein kinase 9 isoform X1 [K04440; EC 2.7.11.24]
- MAPK8 (100437424): mitogen-activated protein kinase 8 isoform X1 [K04440; EC 2.7.11.24]
- MAPK14 (100449269): mitogen-activated protein kinase 14 isoform X1 [K04441; EC 2.7.11.24]
- MAPK13 (100449853): mitogen-activated protein kinase 13 isoform X1 [K04441; EC 2.7.11.24]
- MAPK12 (100437263): mitogen-activated protein kinase 12 isoform X2 [K04441; EC 2.7.11.24]
- MAPK11 (100438358): mitogen-activated protein kinase 11 isoform X1 [K04441; EC 2.7.11.24]
- CCND1 (100171625): G1/S-specific cyclin-D1 [K04503]
- GSK3B (100447772): glycogen synthase kinase-3 beta isoform X1 [K03083; EC 2.7.11.26]
- CISH (100450314): cytokine-inducible SH2-containing protein isoform X2 [K04701]
- SOCS1 (100445635): suppressor of cytokine signaling 1 [K04694]
- SOCS2 (100440378): suppressor of cytokine signaling 2 [K04695]
- SOCS3 (100446544): suppressor of cytokine signaling 3 [K04696]
- SOCS4 (100171842): suppressor of cytokine signaling 4 [K04697]
- SOCS5 (100437083): suppressor of cytokine signaling 5 [K04698]
- SOCS7 (100438503): suppressor of cytokine signaling 7 [K04699]
- SOCS6 (100172146): suppressor of cytokine signaling 6 [K04699]
- STAT1 (100173683): signal transducer and activator of transcription 1-alpha/beta [K11220]
- STAT3 (100171541): signal transducer and activator of transcription 3 [K04692]
- 100461695: signal transducer and activator of transcription 5A [K11223]
- STAT5B (100462537): signal transducer and activator of transcription 5B isoform X1 [K11224]
- TNFSF11 (100439883): tumor necrosis factor ligand superfamily member 11 isoform X1 [K05473]
- TNFRSF11A (100433235): tumor necrosis factor receptor superfamily member 11A isoform X2 [K05147]
- NFKB1 (100461595): nuclear factor NF-kappa-B p105 subunit isoform X3 [K02580]
- RELA (100456049): transcription factor p65 isoform X1 [K04735]
- ELF5 (100458821): ETS-related transcription factor Elf-5 isoform X2 [K17101]
- CSN2 (100453186): beta-casein isoform X1 [K17107]
- CGA (100462106): glycoprotein hormones alpha chain isoform X2 [K08522]
- LHB (100454280): lutropin subunit beta isoform X1 [K08521]
- LHCGR (100457164): lutropin-choriogonadotropic hormone receptor [K04248]
- CYP17A1 (100439753): steroid 17-alpha-hydroxylase/17,20 lyase [K00512; EC 1.14.14.19, 1.14.14.32]
- ESR1 (100441912): estrogen receptor isoform X2 [K08550]
- ESR2 (100459579): estrogen receptor beta isoform X1 [K08551]
- IRF1 (100450336): interferon regulatory factor 1 [K09444]
- TH (100454349): tyrosine 3-monooxygenase isoform X6 [K00501; EC 1.14.16.2]
- SLC2A2 (100437366): solute carrier family 2, facilitated glucose transporter member 2 [K07593]
- GCK (100459152): hexokinase-4 isoform X1 [K12407; EC 2.7.1.2]
- CCND2 (100457978): G1/S-specific cyclin-D2 [K10151]

## Compounds on the reference map, across all species
ATP; D-Glucose; L-Tyrosine; D-Glucose 6-phosphate; Androstenedione; 3,4-Dihydroxy-L-phenylalanine; Progesterone; Estrone; Estradiol-17beta; Dopamine; Phosphatidylinositol-3,4,5-trisphosphate

## Related pathways
- MAPK signaling pathway; PI3K-Akt signaling pathway; JAK-STAT signaling pathway; Dopaminergic synapse; Insulin secretion; Ovarian steroidogenesis; Estrogen signaling pathway
